Tricarboxylic acid cycle in Irena cyanogastra

Class: Carbohydrate metabolism. Proteins placed by automatic annotation (unreviewed entries).

Sub-pathway: isocitrate from oxaloacetate
Step 2 of 2: aconitate hydratase (EC 4.2.1.3). Genes: Aco2 (IRECYA_R10812, A0A7K9QIR4)
  citrate = D-threo-isocitrate [RHEA:10336]

Sub-pathway: succinate from succinyl-CoA (ligase route)
Step 1 of 1: succinate--CoA ligase (ADP-forming) (EC 6.2.1.5). Genes: Sucla2 (IRECYA_R10967, A0A7K9Q985)
  succinate + ATP + CoA = succinyl-CoA + ADP + phosphate [RHEA:17661]
Step 1 of 1: succinate--CoA ligase (GDP-forming) (EC 6.2.1.4). Genes: Suclg2 (IRECYA_R10911, A0A7K9QU32)
  GTP + succinate + CoA = succinyl-CoA + GDP + phosphate [RHEA:22120]

Sub-pathway: fumarate from succinate (eukaryal route)
Step 1 of 1: succinate dehydrogenase (EC 1.3.5.1). Genes: Sdhb (IRECYA_R06491, A0A7K9QIV2)
  a quinone + succinate = fumarate + a quinol [RHEA:40523]

Sub-pathway: (S)-malate from fumarate
Step 1 of 1: fumarate hydratase (EC 4.2.1.2). Genes: Fh (IRECYA_R05444, A0A7K9QMF9)
  (S)-malate = fumarate + H2O [RHEA:12460]
